Cysteine biosynthesis in Vescimonas fastidiosa MM35

Genome GCF_018326305.1 (Clostridia); 3 of 8 orthologous groups present.

- CysH, Phosphoadenylyl sulfate (PAPS) reductase (COG0175; EC 1.8.4.8): KI236_RS01125 (WP_212818611.1, 260 aa), KI236_RS10270 (WP_118730118.1, 252 aa)
- CysE, Serine acetyltransferase (COG1045; EC 2.3.1.30): KI236_RS06715 (WP_212820428.1, 292 aa)
- CysK, Cysteine synthase (COG0031; EC 2.5.1.47): KI236_RS00135 (WP_212818247.1, 310 aa), KI236_RS04850 (WP_212819782.1, 493 aa)
Not found in this genome: CysN (COG2895), MET3 (COG2046), CysC (COG0529), CysJ (COG0369), CysI (COG0155)
